Organism: Glycine max
Source: MapMan bin assignment (PLAZA 5.0)

Genes assigned to this bin (2):
- LOC100802499 (putative septum site-determining protein minD homolog, chloroplastic)
- LOC100803741 (putative septum site-determining protein minD homolog, chloroplastic)

MapMan bin: Cell cycle organisation > organelle division > plastid division > FtsZ ring placement > assembly factor (MinD)
Identifier: 13.6.1.2.1
Parent bin: Cell cycle organisation > organelle division > plastid division > FtsZ ring placement
